GDP-L-fucose biosynthesis I (from GDP-D-mannose)

Organism: Amborella trichopoda
Source: AmborellaCyc enzyme list, placed on PMN pathways by enzyme name (computationally predicted pathway/genome database)

Reactions in order:
1. GDP-α-D-mannose => GDP-4-dehydro-α-D-rhamnose + H2O (EC 4.2.1.47; GDPMANDEHYDRA-RXN)
   enzyme: GDP-mannose 4,6-dehydratase, encoded by V1.0_SCAFFOLD00185.13, V1.0_SCAFFOLD00449.1
2. GDP-4-dehydro-α-D-rhamnose => GDP-4-dehydro-6-deoxy-β-L-galactose (EC 5; FCLEPIM-RXN)
   enzyme: GDP-L-fucose synthase, encoded by V1.0_SCAFFOLD00103.55
3. GDP-4-dehydro-6-deoxy-β-L-galactose + NADPH + H+ => GDP-β-L-fucose + NADP+ (EC 1; FCLREDUCT-RXN)
   enzyme: GDP-L-fucose synthase, encoded by V1.0_SCAFFOLD00103.55

Genes (3): V1.0_SCAFFOLD00185.13, V1.0_SCAFFOLD00449.1, V1.0_SCAFFOLD00103.55

Identifier: PWY-66
Synonyms: GDP-L-fucose biosynthesis I (de novo synthesis)
Pathway class: GDP-sugar Biosynthesis
Linked pathways: GDP-α-D-mannose -> GDP-mannose biosynthesis; GDP-α-D-mannose -> GDP-mannose biosynthesis
Evidence in the reference record: experimental

Summary (from the reference record of this pathway):
General Information: L-Fucose is an important monosaccharide found in a diverse array of organisms. It is a carbohydrate component of bacterial lipopolysaccharides, mammalian and plant glycoproteins (such as the human antigenic glycoproteins or glycolipids of erythrocyte membranes) and various plant cell wall polysaccharides. It is found in xyloglucans and rhamnogalacturonans I and II. Fucosylation is performed by fucosyltransferases which require the activated form GDP-L-fucose (GDP-Fuc) as the donor substrate. The formation of UDP-Fuc occurs via two routes: a) a de novo synthesis route from GDP-D-mannose (this pathway), and b) a salvage pathway leading to the formation of UDP-Fuc from free L-fucose (GDP-L-fucose biosynthesis II (from L-fucose)). Key Notes on the Enzymes: The de novo synthesis of GDP-Fuc from GDP-D-mannose (GDP-Man) comprises three catalytic steps, a 4,6-dehydration, a 3,5-epimerization, and a 4-reduction. The first reaction step is catalyzed by GDP-D-mannose-4,6-dehydratase which involved the formation of the intermediate GDP-4-keto-6-deoxy-D-mannose. In Arabidopsis, the MUR1 encodes a protein which was shown to possess this catalytic activity. In Arabidopsis, E.coli and humans, the second and third reactions steps have been shown to be catalyzed by a single bifunctional polypeptide: GDP-4-keto-6-deoxymannose-3,5-epimerase-4-reductase [PMID 12881408, 9525924, 8910301]. The coexpression of Arabidopsis thaliana MUR1 and GER1 (encoding for GDP-4-keto-6-deoxymannose-3,5-epimerase-4-reductase) genes in yeast cells led to the production of GDP-Fuc from GDP-Man [PMID 12881408].
